Zpz_sc03359.1.g00040.1.sm.mk targets (part 7 of 7)
Zoysia pacifica, PlantRegMap

Method: promoter motif matches that lie in conserved elements or pass the FunTFBS conservation filter

Targets with a motif in a conserved element, continued:
Zpz_sc00161.1.g00300.1.sm.mkhc, Zpz_sc02620.1.g00060.1.sm.mkhc, Zpz_sc00013.1.g00090.1.am.mkhc, Zpz_sc02153.1.g00020.1.sm.mk, Zpz_sc00444.1.g00090.1.am.mk, Zpz_sc01322.1.g00080.1.am.mk, Zpz_sc03220.1.g00040.1.am.mk, Zpz_sc00113.1.g00520.1.am.mk, Zpz_sc01455.1.g00100.1.am.mk, Zpz_sc01547.1.g00190.1.am.mk, Zpz_sc02606.1.g00040.1.am.mk, Zpz_sc00113.1.g00330.1.am.mk, Zpz_sc00371.1.g00350.1.am.mk, Zpz_sc03525.1.g00030.1.sm.mkhc, Zpz_sc03388.1.g00050.1.sm.mkhc, Zpz_sc02171.1.g00070.1.sm.mk, Zpz_sc04224.1.g00070.1.es.mkhc, Zpz_sc00053.1.g00560.1.sm.mkhc, Zpz_sc01554.1.g00070.1.am.mkhc, Zpz_sc01164.1.g00140.1.am.mk, Zpz_sc02358.1.g00040.1.am.mk, Zpz_sc00445.1.g00240.1.sm.mkhc, Zpz_sc00269.1.g00360.1.am.mk, Zpz_sc00053.1.g00150.1.sm.mkhc, Zpz_sc02366.1.g00110.1.sm.mkhc,
Zpz_sc00756.1.g00030.1.am.mk, Zpz_sc00844.1.g00060.1.am.mk, Zpz_sc00486.1.g00110.1.sm.mkhc, Zpz_sc03015.1.g00020.1.sm.mk, Zpz_sc04343.1.g00030.1.am.mk, Zpz_sc00111.1.g00110.1.sm.mkhc, Zpz_sc02996.1.g00070.1.am.mkhc, Zpz_sc01098.1.g00040.1.sm.mkhc, Zpz_sc00269.1.g00140.1.sm.mkhc, Zpz_sc00801.1.g00170.1.sm.mkhc, Zpz_sc03059.1.g00060.1.am.mk, Zpz_sc00119.1.g00250.1.sm.mkhc, Zpz_sc00671.1.g00220.1.am.mk, Zpz_sc00113.1.g00320.1.am.mk, Zpz_sc03865.1.g00060.1.am.mk, Zpz_sc00340.1.g00010.1.sm.mkhc, Zpz_sc00009.1.g00040.1.am.mk, Zpz_sc00097.1.g00070.1.am.mk, Zpz_sc03452.1.g00020.1.sm.mk, Zpz_sc00699.1.g00210.1.am.mkhc, Zpz_sc01287.1.g00070.1.sm.mk, Zpz_sc00465.1.g00100.1.am.mk, Zpz_sc00466.1.g00130.1.sm.mk, Zpz_sc04644.1.g00030.1.sm.mk, Zpz_sc01106.1.g00140.1.sm.mk,
Zpz_sc03500.1.g00010.1.sm.mk, Zpz_sc03202.1.g00060.1.sm.mkhc, Zpz_sc00357.1.g00350.1.sm.mkhc, Zpz_sc02705.1.g00060.1.am.mk, Zpz_sc02210.1.g00060.1.sm.mk, Zpz_sc02391.1.g00100.1.sm.mkhc, Zpz_sc00053.1.g00300.1.sm.mk, Zpz_sc01884.1.g00160.1.am.mk, Zpz_sc00032.1.g00790.1.am.mkhc, Zpz_sc00298.1.g00200.1.sm.mk, Zpz_sc00697.1.g00170.1.sm.mkhc, Zpz_sc00148.1.g00330.1.es.mkhc, Zpz_sc02742.1.g00050.1.am.mk, Zpz_sc02321.1.g00030.1.am.mkhc, Zpz_sc00547.1.g00020.1.am.mk, Zpz_sc00017.1.g00440.1.am.mkhc, Zpz_sc00080.1.g00180.1.sm.mk, Zpz_sc00782.1.g00050.1.sm.mk, Zpz_sc02057.1.g00050.1.sm.mk, Zpz_sc00020.1.g01140.1.am.mk, Zpz_sc00080.1.g00190.1.sm.mk, Zpz_sc00553.1.g00120.1.am.mk, Zpz_sc03260.1.g00030.1.am.mkhc, Zpz_sc01243.1.g00010.1.am.mk, Zpz_sc01221.1.g00170.1.am.mk,
Zpz_sc02084.1.g00040.1.sm.mkhc, Zpz_sc01405.1.g00080.1.sm.mk, Zpz_sc00234.1.g00320.1.sm.mkhc, Zpz_sc01455.1.g00090.1.am.mk, Zpz_sc04621.1.g00010.1.sm.mk, Zpz_sc00838.1.g00120.1.am.mk, Zpz_sc01988.1.g00130.1.sm.mkhc, Zpz_sc01140.1.g00110.1.sm.mkhc, Zpz_sc02220.1.g00020.1.sm.mk, Zpz_sc00020.1.g00590.1.am.mk, Zpz_sc00691.1.g00180.1.am.mkhc, Zpz_sc03585.1.g00080.1.es.mkhc, Zpz_sc04388.1.g00030.1.sm.mk, Zpz_sc00955.1.g00010.1.sm.mk, Zpz_sc00281.1.g00100.1.sm.mk, Zpz_sc01676.1.g00170.1.sm.mk, Zpz_sc01296.1.g00190.1.sm.mk, Zpz_sc01129.1.g00160.1.am.mk, Zpz_sc02842.1.g00120.1.sm.mk, Zpz_sc00727.1.g00020.1.am.mk, Zpz_sc05000.1.g00010.1.am.mk, Zpz_sc01248.1.g00260.1.am.mk, Zpz_sc01017.1.g00040.1.am.mk, Zpz_sc03832.1.g00020.1.am.mk, Zpz_sc00017.1.g01430.1.sm.mkhc,
Zpz_sc01769.1.g00010.1.am.mk, Zpz_sc01729.1.g00040.1.sm.mkhc, Zpz_sc00445.1.g00160.1.am.mk, Zpz_sc03705.1.g00020.1.sm.mkhc, Zpz_sc01543.1.g00050.1.sm.mk, Zpz_sc00414.1.g00140.1.sm.mk, Zpz_sc00274.1.g00080.1.sm.mkhc, Zpz_sc00148.1.g00600.1.am.mk, Zpz_sc00036.1.g00880.1.sm.mkhc, Zpz_sc00435.1.g00400.1.sm.mkhc, Zpz_sc01273.1.g00030.1.sm.mkhc, Zpz_sc00665.1.g00190.1.sm.mk, Zpz_sc03944.1.g00020.1.sm.mkhc, Zpz_sc00245.1.g00150.1.am.mk, Zpz_sc00036.1.g00640.1.sm.mk, Zpz_sc00716.1.g00040.1.sm.mk, Zpz_sc01680.1.g00190.1.am.mk, Zpz_sc01281.1.g00140.1.am.mk, Zpz_sc03054.1.g00060.1.am.mk, Zpz_sc00232.1.g00540.1.sm.mkhc, Zpz_sc02764.1.g00030.1.am.mk, Zpz_sc00491.1.g00170.1.sm.mkhc, Zpz_sc00615.1.g00130.1.am.mk, Zpz_sc00621.1.g00190.1.sm.mkhc, Zpz_sc03480.1.g00010.1.am.mk,
Zpz_sc00745.1.g00250.1.sm.mkhc, Zpz_sc00986.1.g00300.1.sm.mk, Zpz_sc02625.1.g00060.1.am.mk, Zpz_sc00157.1.g00590.1.am.mk, Zpz_sc00227.1.g00240.1.sm.mkhc, Zpz_sc03534.1.g00060.1.sm.mk, Zpz_sc00915.1.g00070.1.sm.mkhc, Zpz_sc00412.1.g00090.1.sm.mk, Zpz_sc00336.1.g00150.1.sm.mkhc, Zpz_sc02356.1.g00020.1.am.mk, Zpz_sc00878.1.g00270.1.sm.mk, Zpz_sc02733.1.g00040.1.sm.mk, Zpz_sc04201.1.g00010.1.sm.mk, Zpz_sc02790.1.g00040.1.sm.mk, Zpz_sc00017.1.g00510.1.sm.mkhc, Zpz_sc03894.1.g00030.1.am.mk, Zpz_sc00032.1.g00480.1.sm.mkhc, Zpz_sc02550.1.g00030.1.am.mk, Zpz_sc01555.1.g00080.1.sm.mkhc, Zpz_sc01239.1.g00080.1.sm.mkhc, Zpz_sc01506.1.g00150.1.am.mk, Zpz_sc00923.1.g00120.1.sm.mkhc, Zpz_sc01761.1.g00080.1.am.mk, Zpz_sc02964.1.g00020.1.am.mk, Zpz_sc01255.1.g00020.1.sm.mkhc,
Zpz_sc01597.1.g00020.1.sm.mk, Zpz_sc05170.1.g00030.1.am.mk, Zpz_sc00097.1.g00290.1.sm.mkhc, Zpz_sc02588.1.g00030.1.am.mk, Zpz_sc00068.1.g00390.1.sm.mk, Zpz_sc00838.1.g00190.1.sm.mkhc, Zpz_sc00967.1.g00070.1.sm.mk, Zpz_sc00097.1.g00630.1.am.mk, Zpz_sc01681.1.g00020.1.sm.mkhc, Zpz_sc00002.1.g00730.1.am.mk, Zpz_sc01551.1.g00100.1.am.mk, Zpz_sc04353.1.g00010.1.am.mkhc, Zpz_sc00157.1.g00050.1.sm.mk, Zpz_sc00889.1.g00140.1.sm.mkhc, Zpz_sc00227.1.g00270.1.am.mk, Zpz_sc00286.1.g00030.1.am.mk, Zpz_sc03118.1.g00110.1.sm.mkhc, Zpz_sc01056.1.g00120.1.am.mkhc, Zpz_sc01379.1.g00100.1.am.mk, Zpz_sc00109.1.g00240.1.am.mk, Zpz_sc01109.1.g00190.1.sm.mk, Zpz_sc02416.1.g00120.1.am.mk, Zpz_sc02562.1.g00060.1.sm.mk, Zpz_sc00226.1.g00010.1.am.mk, Zpz_sc00638.1.g00130.1.am.mk,
Zpz_sc00003.1.g01190.1.am.mk, Zpz_sc00684.1.g00030.1.am.mk, Zpz_sc04062.1.g00010.1.sm.mkhc, Zpz_sc04689.1.g00030.1.sm.mk, Zpz_sc00096.1.g00200.1.sm.mkhc, Zpz_sc00779.1.g00230.1.sm.mkhc, Zpz_sc00134.1.g00660.1.am.mk, Zpz_sc00252.1.g00160.1.sm.mkhc, Zpz_sc00026.1.g00060.1.sm.mkhc, Zpz_sc03449.1.g00060.1.am.mk, Zpz_sc00017.1.g00750.1.sm.mkhc, Zpz_sc01770.1.g00100.1.sm.mk, Zpz_sc00002.1.g01170.1.am.mk, Zpz_sc00962.1.g00110.1.sm.mkhc, Zpz_sc00179.1.g00150.1.sm.mk, Zpz_sc03463.1.g00040.1.am.mk, Zpz_sc00113.1.g00630.1.sm.mkhc, Zpz_sc00066.1.g00010.1.sm.mk, Zpz_sc00062.1.g00330.1.am.mkhc, Zpz_sc01211.1.g00090.1.sm.mk, Zpz_sc00032.1.g00560.1.sm.mkhc, Zpz_sc00245.1.g00320.1.sm.mkhc, Zpz_sc01369.1.g00170.1.sm.mkhc, Zpz_sc01945.1.g00020.1.sm.mkhc, Zpz_sc00020.1.g00280.1.sm.mkhc,
Zpz_sc01417.1.g00060.1.am.mk, Zpz_sc04949.1.g00020.1.sm.mk, Zpz_sc01128.1.g00030.1.sm.mkhc, Zpz_sc01745.1.g00160.1.sm.mkhc, Zpz_sc01110.1.g00110.1.sm.mkhc, Zpz_sc01850.1.g00130.1.sm.mkhc, Zpz_sc02259.1.g00040.1.am.mk, Zpz_sc03927.1.g00060.1.sm.mkhc, Zpz_sc00750.1.g00030.1.sm.mkhc, Zpz_sc01269.1.g00110.1.am.mk, Zpz_sc00515.1.g00120.1.sm.mkhc, Zpz_sc00435.1.g00250.1.sm.mk, Zpz_sc00244.1.g00400.1.sm.mk, Zpz_sc00139.1.g00260.1.sm.mk, Zpz_sc00556.1.g00300.1.am.mk, Zpz_sc03152.1.g00080.1.sm.mk, Zpz_sc00708.1.g00020.1.sm.mkhc, Zpz_sc00399.1.g00110.1.am.mk, Zpz_sc01463.1.g00050.1.sm.mkhc, Zpz_sc01440.1.g00030.1.sm.mk, Zpz_sc03055.1.g00120.1.am.mk, Zpz_sc01070.1.g00140.1.sm.mk, Zpz_sc01201.1.g00120.1.sm.mkhc, Zpz_sc03852.1.g00050.1.am.mk, Zpz_sc00016.1.g01280.1.am.mkhc,
Zpz_sc00952.1.g00030.1.sm.mkhc, Zpz_sc00003.1.g00330.1.sm.mk, Zpz_sc00917.1.g00080.1.am.mk, Zpz_sc00167.1.g00210.1.am.mk, Zpz_sc00140.1.g00140.1.sm.mkhc, Zpz_sc00004.1.g01320.1.am.mk, Zpz_sc00107.1.g00060.1.am.mk, Zpz_sc00084.1.g00690.1.sm.mkhc, Zpz_sc03528.1.g00050.1.am.mk, Zpz_sc00730.1.g00120.1.sm.mkhc, Zpz_sc05012.1.g00020.1.am.mk, Zpz_sc00657.1.g00210.1.sm.mkhc, Zpz_sc00245.1.g00170.1.am.mk, Zpz_sc00013.1.g00520.1.am.mk, Zpz_sc03995.1.g00050.1.sm.mk, Zpz_sc00109.1.g00570.1.sm.mkhc, Zpz_sc02118.1.g00090.1.sm.mkhc, Zpz_sc01479.1.g00130.1.sm.mk, Zpz_sc00018.1.g00230.1.am.mk, Zpz_sc02678.1.g00010.1.sm.mkhc, Zpz_sc00533.1.g00140.1.sm.mkhc, Zpz_sc00448.1.g00090.1.sm.mkhc, Zpz_sc04589.1.g00010.1.sm.mkhc, Zpz_sc00045.1.g00180.1.sm.mk, Zpz_sc00050.1.g00660.1.sm.mk,
Zpz_sc00003.1.g00070.1.am.mk, Zpz_sc01921.1.g00090.1.sm.mkhc, Zpz_sc00143.1.g00140.1.sm.mkhc, Zpz_sc02686.1.g00050.1.sm.mkhc, Zpz_sc01154.1.g00020.1.sm.mkhc, Zpz_sc01305.1.g00200.1.am.mk, Zpz_sc00381.1.g00280.1.sm.mkhc, Zpz_sc00278.1.g00300.1.am.mk, Zpz_sc01146.1.g00060.1.am.mk, Zpz_sc00339.1.g00220.1.sm.mkhc, Zpz_sc00475.1.g00120.1.sm.mkhc, Zpz_sc00892.1.g00090.1.sm.mkhc, Zpz_sc00002.1.g01790.1.am.mk, Zpz_sc02405.1.g00130.1.sm.mk, Zpz_sc02412.1.g00020.1.am.mk, Zpz_sc00278.1.g00110.1.am.mk, Zpz_sc01256.1.g00100.1.sm.mkhc, Zpz_sc00168.1.g00040.1.am.mk, Zpz_sc01630.1.g00090.1.sm.mkhc, Zpz_sc00183.1.g00180.1.sm.mkhc, Zpz_sc01229.1.g00140.1.am.mk, Zpz_sc00506.1.g00130.1.sm.mkhc, Zpz_sc01243.1.g00040.1.am.mk, Zpz_sc01322.1.g00090.1.sm.mkhc, Zpz_sc02206.1.g00120.1.sm.mk,
Zpz_sc01045.1.g00090.1.sm.mkhc, Zpz_sc04304.1.g00040.1.am.mk, Zpz_sc04526.1.g00010.1.am.mk, Zpz_sc00948.1.g00190.1.am.mk, Zpz_sc00350.1.g00050.1.sm.mk, Zpz_sc00171.1.g00040.1.am.mkhc, Zpz_sc01624.1.g00030.1.es.mkhc, Zpz_sc00019.1.g00220.1.am.mkhc, Zpz_sc00246.1.g00330.1.am.mk, Zpz_sc00717.1.g00060.1.sm.mkhc, Zpz_sc03475.1.g00050.1.am.mkhc, Zpz_sc00418.1.g00320.1.sm.mk, Zpz_sc00351.1.g00260.1.sm.mk, Zpz_sc02713.1.g00040.1.am.mk, Zpz_sc01158.1.g00220.1.am.mk, Zpz_sc03016.1.g00040.1.am.mk, Zpz_sc00058.1.g00150.1.am.mk, Zpz_sc00088.1.g00510.1.am.mk, Zpz_sc00699.1.g00370.1.sm.mk, Zpz_sc00006.1.g00370.1.sm.mk, Zpz_sc01368.1.g00140.1.sm.mkhc, Zpz_sc00062.1.g00680.1.sm.mkhc, Zpz_sc01249.1.g00090.1.sm.mk, Zpz_sc01477.1.g00040.1.sm.mkhc, Zpz_sc00017.1.g00800.1.sm.mkhc,
Zpz_sc00636.1.g00250.1.sm.mkhc, Zpz_sc00797.1.g00020.1.sm.mk, Zpz_sc02560.1.g00080.1.sm.mkhc, Zpz_sc01526.1.g00150.1.am.mk, Zpz_sc00524.1.g00160.1.sm.mk, Zpz_sc03259.1.g00070.1.sm.mkhc, Zpz_sc01762.1.g00120.1.sm.mk, Zpz_sc05188.1.g00010.1.am.mk, Zpz_sc02763.1.g00080.1.sm.mkhc, Zpz_sc00115.1.g00180.1.am.mk, Zpz_sc00371.1.g00140.1.sm.mkhc, Zpz_sc00382.1.g00260.1.am.mk, Zpz_sc00113.1.g00580.1.sm.mk, Zpz_sc00340.1.g00020.1.am.mk, Zpz_sc00812.1.g00230.1.sm.mk, Zpz_sc00246.1.g00230.1.am.mk, Zpz_sc00013.1.g00280.1.sm.mkhc, Zpz_sc02106.1.g00120.1.sm.mkhc, Zpz_sc00706.1.g00120.1.sm.mk, Zpz_sc03569.1.g00010.1.am.mk, Zpz_sc01325.1.g00180.1.am.mk, Zpz_sc00928.1.g00100.1.am.mkhc, Zpz_sc00851.1.g00160.1.sm.mkhc, Zpz_sc01928.1.g00010.1.sm.mk, Zpz_sc00595.1.g00330.1.sm.mk,
Zpz_sc00367.1.g00030.1.am.mk, Zpz_sc00169.1.g00060.1.sm.mk, Zpz_sc00267.1.g00320.1.am.mk, Zpz_sc00403.1.g00020.1.sm.mkhc, Zpz_sc00911.1.g00110.1.sm.mkhc, Zpz_sc00003.1.g00810.1.sm.mkhc, Zpz_sc02734.1.g00080.1.am.mk, Zpz_sc01536.1.g00080.1.sm.mkhc, Zpz_sc00622.1.g00090.1.am.mk, Zpz_sc00277.1.g00390.1.sm.mkhc, Zpz_sc00060.1.g00020.1.sm.mkhc, Zpz_sc01483.1.g00100.1.sm.mk, Zpz_sc00371.1.g00330.1.am.mkhc, Zpz_sc02307.1.g00120.1.am.mkhc, Zpz_sc00918.1.g00090.1.am.mk, Zpz_sc00030.1.g00660.1.sm.mk, Zpz_sc00032.1.g00540.1.sm.mk, Zpz_sc00316.1.g00020.1.sm.mk, Zpz_sc00027.1.g00450.1.sm.mkhc, Zpz_sc00999.1.g00190.1.sm.mk, Zpz_sc00055.1.g00150.1.sm.mkhc, Zpz_sc01414.1.g00060.1.sm.mk, Zpz_sc00794.1.g00230.1.am.mk, Zpz_sc00104.1.g00510.1.sm.mk, Zpz_sc03897.1.g00090.1.sm.mkhc,
Zpz_sc00764.1.g00110.1.sm.mk, Zpz_sc01226.1.g00080.1.sm.mk, Zpz_sc00635.1.g00280.1.sm.mk, Zpz_sc00224.1.g00040.1.am.mk, Zpz_sc01592.1.g00050.1.am.mkhc, Zpz_sc00506.1.g00170.1.am.mk, Zpz_sc00205.1.g00090.1.am.mk, Zpz_sc01014.1.g00050.1.sm.mkhc, Zpz_sc02017.1.g00020.1.sm.mkhc, Zpz_sc01159.1.g00020.1.am.mk, Zpz_sc00119.1.g00300.1.sm.mkhc, Zpz_sc01325.1.g00130.1.sm.mk, Zpz_sc04949.1.g00010.1.am.mk, Zpz_sc00861.1.g00210.1.sm.mkhc, Zpz_sc01060.1.g00050.1.sm.mk, Zpz_sc02012.1.g00110.1.sm.mkhc, Zpz_sc00165.1.g00040.1.sm.mkhc, Zpz_sc02919.1.g00100.1.am.mk, Zpz_sc00477.1.g00100.1.sm.mkhc, Zpz_sc00847.1.g00150.1.am.mk, Zpz_sc02144.1.g00160.1.am.mk, Zpz_sc00150.1.g00300.1.sm.mkhc, Zpz_sc02977.1.g00010.1.sm.mkhc, Zpz_sc03692.1.g00040.1.am.mk, Zpz_sc01579.1.g00080.1.sm.mkhc,
Zpz_sc00232.1.g00400.1.am.mk, Zpz_sc01729.1.g00150.1.sm.mkhc, Zpz_sc00857.1.g00300.1.sm.mkhc, Zpz_sc00760.1.g00240.1.sm.mkhc, Zpz_sc03884.1.g00040.1.sm.mk, Zpz_sc02620.1.g00040.1.am.mk, Zpz_sc00099.1.g00020.1.am.mk, Zpz_sc03783.1.g00070.1.sm.mk, Zpz_sc00166.1.g00020.1.sm.mk, Zpz_sc02051.1.g00020.1.am.mkhc, Zpz_sc04512.1.g00010.1.sm.mkhc, Zpz_sc00389.1.g00410.1.sm.mk, Zpz_sc03688.1.g00010.1.sm.mk, Zpz_sc00360.1.g00020.1.am.mk, Zpz_sc01635.1.g00010.1.am.mk, Zpz_sc02647.1.g00110.1.sm.mkhc, Zpz_sc01596.1.g00050.1.am.mk, Zpz_sc00140.1.g00490.1.am.mkhc, Zpz_sc00372.1.g00030.1.sm.mkhc, Zpz_sc01133.1.g00010.1.am.mkhc, Zpz_sc01945.1.g00010.1.am.mk, Zpz_sc00529.1.g00390.1.sm.mkhc, Zpz_sc00034.1.g00840.1.es.mkhc, Zpz_sc00027.1.g00350.1.sm.mkhc, Zpz_sc02155.1.g00080.1.sm.mkhc,
Zpz_sc00419.1.g00340.1.am.mk, Zpz_sc04370.1.g00030.1.sm.mkhc, Zpz_sc01225.1.g00140.1.sm.mkhc, Zpz_sc00495.1.g00380.1.am.mk, Zpz_sc00530.1.g00150.1.sm.mkhc, Zpz_sc00418.1.g00190.1.sm.mkhc, Zpz_sc00464.1.g00150.1.am.mk, Zpz_sc01196.1.g00180.1.am.mk, Zpz_sc00819.1.g00090.1.sm.mkhc, Zpz_sc01723.1.g00120.1.sm.mk, Zpz_sc00947.1.g00120.1.am.mkhc, Zpz_sc00057.1.g00420.1.sm.mkhc, Zpz_sc01727.1.g00090.1.am.mk, Zpz_sc02768.1.g00040.1.am.mkhc, Zpz_sc00145.1.g00390.1.am.mk, Zpz_sc00615.1.g00200.1.sm.mk, Zpz_sc01012.1.g00050.1.sm.mk, Zpz_sc00237.1.g00650.1.sm.mkhc, Zpz_sc01201.1.g00090.1.am.mk, Zpz_sc00036.1.g01160.1.am.mk, Zpz_sc02899.1.g00020.1.am.mk, Zpz_sc00007.1.g01450.1.sm.mkhc, Zpz_sc01218.1.g00070.1.sm.mk, Zpz_sc00699.1.g00140.1.am.mk, Zpz_sc03041.1.g00020.1.sm.mkhc,
Zpz_sc01397.1.g00170.1.am.mk, Zpz_sc02130.1.g00100.1.sm.mkhc, Zpz_sc00445.1.g00200.1.sm.mkhc, Zpz_sc00453.1.g00240.1.sm.mkhc, Zpz_sc00080.1.g00230.1.am.mk, Zpz_sc01168.1.g00150.1.sm.mk, Zpz_sc01260.1.g00080.1.sm.mk, Zpz_sc00017.1.g01150.1.am.mk, Zpz_sc02197.1.g00080.1.sm.mk, Zpz_sc00395.1.g00030.1.am.mk, Zpz_sc04163.1.g00020.1.am.mk, Zpz_sc02218.1.g00100.1.sm.mkhc, Zpz_sc01572.1.g00070.1.am.mk, Zpz_sc00584.1.g00130.1.sm.mkhc, Zpz_sc01808.1.g00040.1.es.mkhc, Zpz_sc01559.1.g00040.1.sm.mkhc, Zpz_sc04330.1.g00040.1.am.mk, Zpz_sc00851.1.g00170.1.sm.mk, Zpz_sc00015.1.g01130.1.sm.mk, Zpz_sc00002.1.g01590.1.sm.mkhc, Zpz_sc02958.1.g00010.1.sm.mkhc, Zpz_sc01118.1.g00060.1.sm.mkhc, Zpz_sc00631.1.g00270.1.es.mkhc, Zpz_sc00243.1.g00210.1.sm.mk, Zpz_sc00124.1.g00390.1.sm.mk,
Zpz_sc03539.1.g00080.1.am.mk, Zpz_sc02364.1.g00030.1.am.mk, Zpz_sc02620.1.g00050.1.sm.mk, Zpz_sc00628.1.g00120.1.sm.mk, Zpz_sc03028.1.g00050.1.sm.mkhc, Zpz_sc02419.1.g00080.1.am.mkhc, Zpz_sc00060.1.g00930.1.am.mkhc, Zpz_sc01676.1.g00220.1.am.mk, Zpz_sc03738.1.g00070.1.am.mk, Zpz_sc00013.1.g00110.1.sm.mkhc, Zpz_sc01441.1.g00100.1.sm.mk, Zpz_sc00947.1.g00190.1.sm.mkhc, Zpz_sc00923.1.g00160.1.am.mk, Zpz_sc00103.1.g00380.1.am.mk, Zpz_sc00036.1.g00200.1.am.mk, Zpz_sc00263.1.g00320.1.am.mkhc, Zpz_sc01276.1.g00040.1.sm.mkhc, Zpz_sc00092.1.g00310.1.am.mk, Zpz_sc03753.1.g00010.1.am.mk, Zpz_sc00058.1.g00590.1.sm.mk, Zpz_sc03894.1.g00050.1.sm.mkhc, Zpz_sc00900.1.g00150.1.sm.mkhc, Zpz_sc00695.1.g00200.1.sm.mk, Zpz_sc00614.1.g00260.1.sm.mk, Zpz_sc01413.1.g00010.1.sm.mk,
Zpz_sc02569.1.g00040.1.am.mk, Zpz_sc00976.1.g00040.1.sm.mkhc, Zpz_sc01503.1.g00010.1.am.mk, Zpz_sc01229.1.g00030.1.sm.mkhc, Zpz_sc01281.1.g00030.1.am.mk, Zpz_sc01280.1.g00130.1.sm.mk, Zpz_sc03688.1.g00020.1.am.mk, Zpz_sc03247.1.g00020.1.sm.mkhc, Zpz_sc00443.1.g00230.1.sm.mkhc, Zpz_sc03021.1.g00050.1.sm.mk, Zpz_sc01264.1.g00150.1.sm.mk, Zpz_sc00413.1.g00010.1.am.mk, Zpz_sc00336.1.g00440.1.sm.mkhc, Zpz_sc02306.1.g00080.1.sm.mkhc, Zpz_sc03946.1.g00060.1.sm.mkhc, Zpz_sc00607.1.g00330.1.es.mkhc, Zpz_sc00521.1.g00260.1.am.mkhc, Zpz_sc00232.1.g00550.1.am.mk, Zpz_sc02117.1.g00170.1.am.mk, Zpz_sc02285.1.g00020.1.sm.mkhc, Zpz_sc01815.1.g00110.1.sm.mkhc, Zpz_sc00168.1.g00280.1.sm.mk, Zpz_sc02788.1.g00060.1.am.mk, Zpz_sc00163.1.g00140.1.am.mkhc, Zpz_sc03830.1.g00030.1.sm.mk,
Zpz_sc01107.1.g00050.1.sm.mk, Zpz_sc01112.1.g00090.1.sm.mkhc, Zpz_sc01689.1.g00150.1.sm.mkhc, Zpz_sc03054.1.g00040.1.sm.mkhc, Zpz_sc00627.1.g00140.1.am.mk, Zpz_sc02705.1.g00110.1.sm.mk, Zpz_sc01685.1.g00080.1.sm.mkhc, Zpz_sc02916.1.g00010.1.sm.mk, Zpz_sc01218.1.g00130.1.am.mk, Zpz_sc00636.1.g00060.1.am.mk, Zpz_sc01126.1.g00120.1.sm.mkhc, Zpz_sc02057.1.g00090.1.sm.mkhc, Zpz_sc01350.1.g00130.1.am.mk, Zpz_sc02840.1.g00020.1.am.mkhc, Zpz_sc00034.1.g00040.1.sm.mk, Zpz_sc00294.1.g00070.1.am.mk, Zpz_sc00157.1.g00280.1.sm.mkhc, Zpz_sc00516.1.g00050.1.am.mkhc, Zpz_sc01476.1.g00050.1.sm.mkhc, Zpz_sc01671.1.g00030.1.sm.mk, Zpz_sc01526.1.g00160.1.sm.mkhc, Zpz_sc00219.1.g00240.1.am.mk, Zpz_sc00371.1.g00390.1.sm.mk, Zpz_sc01897.1.g00050.1.sm.mk, Zpz_sc02062.1.g00030.1.am.mk,
Zpz_sc02174.1.g00010.1.am.mk, Zpz_sc03052.1.g00050.1.sm.mkhc, Zpz_sc02453.1.g00060.1.sm.mk, Zpz_sc01183.1.g00090.1.sm.mk, Zpz_sc00196.1.g00210.1.sm.mk, Zpz_sc01239.1.g00070.1.am.mkhc, Zpz_sc00110.1.g00550.1.sm.mkhc, Zpz_sc00263.1.g00040.1.sm.mkhc, Zpz_sc01782.1.g00010.1.sm.mk, Zpz_sc04985.1.g00010.1.sm.mk, Zpz_sc00358.1.g00160.1.sm.mkhc, Zpz_sc00351.1.g00150.1.sm.mk, Zpz_sc00029.1.g00660.1.sm.mk, Zpz_sc00274.1.g00010.1.am.mk, Zpz_sc03187.1.g00010.1.sm.mkhc, Zpz_sc00011.1.g00280.1.am.mk, Zpz_sc00535.1.g00050.1.am.mk, Zpz_sc04567.1.g00060.1.am.mk, Zpz_sc01945.1.g00040.1.sm.mkhc, Zpz_sc04280.1.g00070.1.sm.mk, Zpz_sc00894.1.g00170.1.sm.mk, Zpz_sc01603.1.g00070.1.am.mk, Zpz_sc00610.1.g00120.1.sm.mk, Zpz_sc00857.1.g00190.1.sm.mkhc, Zpz_sc01149.1.g00040.1.sm.mk,
Zpz_sc04120.1.g00020.1.sm.mkhc, Zpz_sc00036.1.g01110.1.sm.mk, Zpz_sc00002.1.g00840.1.sm.mkhc, Zpz_sc00027.1.g00420.1.am.mk, Zpz_sc00526.1.g00150.1.sm.mkhc, Zpz_sc02513.1.g00050.1.sm.mk, Zpz_sc00276.1.g00290.1.am.mk, Zpz_sc00578.1.g00070.1.sm.mkhc, Zpz_sc02869.1.g00040.1.am.mk, Zpz_sc01846.1.g00150.1.am.mkhc, Zpz_sc00734.1.g00030.1.am.mk, Zpz_sc03725.1.g00010.1.sm.mk, Zpz_sc04897.1.g00040.1.am.mk, Zpz_sc03246.1.g00050.1.am.mk, Zpz_sc00947.1.g00180.1.sm.mkhc, Zpz_sc01762.1.g00010.1.am.mk, Zpz_sc04567.1.g00050.1.sm.mk, Zpz_sc00475.1.g00150.1.sm.mkhc, Zpz_sc01397.1.g00110.1.am.mkhc, Zpz_sc04691.1.g00010.1.sm.mkhc, Zpz_sc00318.1.g00220.1.am.mk, Zpz_sc04414.1.g00030.1.sm.mkhc, Zpz_sc03703.1.g00010.1.sm.mkhc, Zpz_sc01165.1.g00230.1.sm.mk, Zpz_sc02347.1.g00020.1.am.mkhc,
Zpz_sc00680.1.g00160.1.sm.mkhc, Zpz_sc00281.1.g00570.1.sm.mkhc, Zpz_sc00321.1.g00010.1.sm.mkhc, Zpz_sc00134.1.g00610.1.sm.mkhc, Zpz_sc02210.1.g00030.1.sm.mkhc, Zpz_sc00119.1.g00040.1.sm.mk, Zpz_sc03416.1.g00080.1.sm.mkhc, Zpz_sc00046.1.g00720.1.sm.mkhc, Zpz_sc01352.1.g00120.1.sm.mkhc, Zpz_sc03840.1.g00010.1.am.mk, Zpz_sc00277.1.g00140.1.am.mkhc, Zpz_sc00003.1.g00770.1.am.mk, Zpz_sc00120.1.g00020.1.am.mk, Zpz_sc01657.1.g00100.1.sm.mk, Zpz_sc00695.1.g00080.1.am.mk, Zpz_sc00134.1.g00550.1.sm.mkhc, Zpz_sc04519.1.g00050.1.sm.mkhc, Zpz_sc00097.1.g00050.1.sm.mkhc, Zpz_sc00514.1.g00100.1.sm.mk, Zpz_sc00148.1.g00690.1.am.mk, Zpz_sc02505.1.g00090.1.sm.mkhc, Zpz_sc00760.1.g00230.1.sm.mk, Zpz_sc00770.1.g00060.1.am.mk, Zpz_sc00452.1.g00290.1.sm.mk, Zpz_sc00647.1.g00150.1.am.mk,
Zpz_sc01229.1.g00050.1.sm.mk, Zpz_sc00691.1.g00100.1.sm.mkhc, Zpz_sc00405.1.g00080.1.sm.mk, Zpz_sc03925.1.g00020.1.am.mk, Zpz_sc01341.1.g00090.1.sm.mk, Zpz_sc00018.1.g00450.1.sm.mk, Zpz_sc01438.1.g00100.1.am.mk, Zpz_sc01417.1.g00220.1.sm.mk, Zpz_sc01317.1.g00200.1.am.mk, Zpz_sc04959.1.g00010.1.am.mk, Zpz_sc00004.1.g00700.1.sm.mkhc, Zpz_sc01148.1.g00150.1.sm.mkhc, Zpz_sc00274.1.g00090.1.am.mk, Zpz_sc03811.1.g00010.1.am.mk, Zpz_sc02694.1.g00100.1.am.mk, Zpz_sc00035.1.g00090.1.am.mk, Zpz_sc00069.1.g00080.1.es.mkhc, Zpz_sc00798.1.g00210.1.am.mk, Zpz_sc00056.1.g00270.1.sm.mk, Zpz_sc02547.1.g00040.1.sm.mk, Zpz_sc00919.1.g00010.1.am.mk, Zpz_sc00189.1.g00120.1.am.mk, Zpz_sc01882.1.g00100.1.sm.mkhc, Zpz_sc00026.1.g01170.1.sm.mkhc, Zpz_sc00495.1.g00400.1.sm.mkhc,
Zpz_sc00443.1.g00030.1.am.mk, Zpz_sc00017.1.g00340.1.am.mkhc, Zpz_sc00258.1.g00160.1.sm.mkhc, Zpz_sc04534.1.g00020.1.am.mkhc, Zpz_sc00002.1.g00420.1.am.mk, Zpz_sc04041.1.g00050.1.am.mk, Zpz_sc02324.1.g00070.1.am.mk, Zpz_sc02563.1.g00040.1.sm.mkhc, Zpz_sc00084.1.g00660.1.am.mkhc, Zpz_sc00780.1.g00030.1.am.mk, Zpz_sc02084.1.g00050.1.am.mk, Zpz_sc00539.1.g00290.1.am.mk, Zpz_sc01028.1.g00020.1.sm.mkhc, Zpz_sc00109.1.g00410.1.am.mk, Zpz_sc00267.1.g00070.1.am.mk, Zpz_sc02144.1.g00170.1.sm.mkhc, Zpz_sc01026.1.g00090.1.sm.mkhc, Zpz_sc02013.1.g00140.1.es.mkhc, Zpz_sc00517.1.g00130.1.am.mk, Zpz_sc01706.1.g00120.1.sm.mkhc, Zpz_sc01039.1.g00070.1.sm.mkhc, Zpz_sc01002.1.g00090.1.sm.mkhc, Zpz_sc01314.1.g00130.1.sm.mk, Zpz_sc01479.1.g00190.1.sm.mk, Zpz_sc01733.1.g00120.1.sm.mkhc,
Zpz_sc00011.1.g00260.1.am.mk, Zpz_sc01143.1.g00060.1.am.mk, Zpz_sc00095.1.g00500.1.sm.mkhc, Zpz_sc01988.1.g00050.1.sm.mkhc, Zpz_sc04304.1.g00050.1.sm.mk, Zpz_sc01374.1.g00040.1.sm.mkhc, Zpz_sc01377.1.g00100.1.sm.mk, Zpz_sc02078.1.g00060.1.sm.mk, Zpz_sc01852.1.g00080.1.sm.mkhc, Zpz_sc01070.1.g00130.1.am.mk, Zpz_sc00194.1.g00130.1.sm.mkhc, Zpz_sc00744.1.g00140.1.sm.mk, Zpz_sc00035.1.g00450.1.sm.mk, Zpz_sc00079.1.g00610.1.sm.mk, Zpz_sc00688.1.g00130.1.sm.mkhc, Zpz_sc02130.1.g00070.1.sm.mkhc, Zpz_sc02159.1.g00050.1.sm.mkhc, Zpz_sc00080.1.g00210.1.sm.mkhc, Zpz_sc00042.1.g00200.1.sm.mk, Zpz_sc00073.1.g00010.1.am.mk, Zpz_sc03702.1.g00010.1.sm.mk, Zpz_sc02804.1.g00120.1.sm.mk, Zpz_sc01694.1.g00020.1.sm.mkhc, Zpz_sc03703.1.g00050.1.sm.mkhc, Zpz_sc00539.1.g00070.1.sm.mkhc,
Zpz_sc00301.1.g00080.1.am.mkhc, Zpz_sc01643.1.g00010.1.am.mk, Zpz_sc00001.1.g00530.1.sm.mkhc, Zpz_sc00903.1.g00010.1.am.mk, Zpz_sc04151.1.g00020.1.sm.mk, Zpz_sc00550.1.g00170.1.sm.mkhc, Zpz_sc00278.1.g00440.1.am.mkhc, Zpz_sc00121.1.g00240.1.sm.mk, Zpz_sc00148.1.g00400.1.am.mkhc, Zpz_sc00509.1.g00260.1.sm.mkhc, Zpz_sc03098.1.g00010.1.am.mk, Zpz_sc00687.1.g00020.1.am.mk, Zpz_sc02395.1.g00100.1.sm.mkhc, Zpz_sc00275.1.g00250.1.sm.mk, Zpz_sc00541.1.g00100.1.sm.mkhc, Zpz_sc00897.1.g00130.1.sm.mk, Zpz_sc01721.1.g00050.1.am.mk, Zpz_sc01504.1.g00030.1.sm.mk, Zpz_sc00041.1.g00300.1.am.mk, Zpz_sc01728.1.g00040.1.am.mk, Zpz_sc03882.1.g00060.1.sm.mk, Zpz_sc01026.1.g00220.1.sm.mkhc, Zpz_sc01531.1.g00140.1.sm.mkhc, Zpz_sc00300.1.g00030.1.sm.mkhc, Zpz_sc01510.1.g00100.1.sm.mkhc,
Zpz_sc01159.1.g00040.1.sm.mk, Zpz_sc00896.1.g00130.1.sm.mk, Zpz_sc00497.1.g00230.1.sm.mkhc, Zpz_sc00050.1.g00410.1.sm.mkhc, Zpz_sc00080.1.g00260.1.am.mk, Zpz_sc02409.1.g00150.1.am.mk, Zpz_sc01977.1.g00020.1.am.mk, Zpz_sc00351.1.g00010.1.am.mk, Zpz_sc00079.1.g00150.1.am.mk, Zpz_sc02281.1.g00020.1.sm.mk, Zpz_sc03507.1.g00030.1.sm.mk, Zpz_sc00316.1.g00160.1.am.mkhc, Zpz_sc00924.1.g00150.1.sm.mkhc, Zpz_sc00117.1.g00060.1.am.mk, Zpz_sc02214.1.g00030.1.sm.mk, Zpz_sc00665.1.g00220.1.am.mkhc, Zpz_sc00793.1.g00220.1.am.mk, Zpz_sc01154.1.g00190.1.am.mk, Zpz_sc00157.1.g00550.1.am.mk, Zpz_sc00604.1.g00010.1.sm.mk, Zpz_sc00088.1.g00340.1.sm.mkhc, Zpz_sc00120.1.g00560.1.sm.mkhc, Zpz_sc00954.1.g00010.1.am.mk, Zpz_sc00245.1.g00110.1.sm.mkhc, Zpz_sc00529.1.g00270.1.sm.mk,
Zpz_sc00090.1.g00630.1.am.mk, Zpz_sc00167.1.g00080.1.sm.mkhc, Zpz_sc00553.1.g00020.1.sm.mkhc, Zpz_sc03346.1.g00030.1.am.mk, Zpz_sc02250.1.g00010.1.sm.mkhc, Zpz_sc03148.1.g00030.1.sm.mkhc, Zpz_sc00057.1.g00400.1.am.mk, Zpz_sc00192.1.g00300.1.sm.mkhc, Zpz_sc03750.1.g00050.1.am.mk, Zpz_sc00006.1.g00270.1.sm.mkhc, Zpz_sc01717.1.g00080.1.sm.mkhc, Zpz_sc01398.1.g00080.1.am.mk, Zpz_sc00732.1.g00110.1.sm.mkhc, Zpz_sc00406.1.g00260.1.sm.mk, Zpz_sc00370.1.g00260.1.am.mk, Zpz_sc01255.1.g00010.1.am.mk, Zpz_sc01982.1.g00100.1.am.mk, Zpz_sc00206.1.g00150.1.sm.mk, Zpz_sc03991.1.g00010.1.am.mk, Zpz_sc03466.1.g00020.1.sm.mkhc, Zpz_sc00556.1.g00180.1.sm.mk, Zpz_sc00028.1.g00350.1.am.mk, Zpz_sc02088.1.g00070.1.sm.mk, Zpz_sc00405.1.g00230.1.am.mk, Zpz_sc00149.1.g00270.1.sm.mk,
Zpz_sc01008.1.g00050.1.am.mk, Zpz_sc00590.1.g00110.1.sm.mkhc, Zpz_sc02496.1.g00040.1.sm.mkhc, Zpz_sc00906.1.g00110.1.sm.mkhc, Zpz_sc01796.1.g00020.1.sm.mkhc, Zpz_sc00110.1.g00660.1.sm.mk, Zpz_sc00001.1.g02250.1.sm.mk, Zpz_sc02468.1.g00050.1.sm.mkhc, Zpz_sc00145.1.g00240.1.sm.mkhc, Zpz_sc00240.1.g00090.1.sm.mkhc, Zpz_sc00926.1.g00100.1.sm.mkhc, Zpz_sc03480.1.g00020.1.sm.mk, Zpz_sc02073.1.g00080.1.sm.mkhc, Zpz_sc00091.1.g00460.1.sm.mkhc, Zpz_sc00237.1.g00600.1.am.mk, Zpz_sc01325.1.g00140.1.am.mk, Zpz_sc01852.1.g00060.1.sm.mk, Zpz_sc00124.1.g00170.1.sm.mk, Zpz_sc01188.1.g00160.1.am.mk, Zpz_sc00111.1.g00610.1.am.mkhc, Zpz_sc01871.1.g00140.1.am.mk, Zpz_sc00867.1.g00160.1.sm.mkhc, Zpz_sc00146.1.g00100.1.am.mk, Zpz_sc00567.1.g00090.1.sm.mk, Zpz_sc00187.1.g00420.1.am.mk,
Zpz_sc00636.1.g00370.1.am.mk, Zpz_sc01502.1.g00050.1.am.mkhc, Zpz_sc04499.1.g00010.1.am.mk, Zpz_sc02625.1.g00050.1.sm.mkhc, Zpz_sc01432.1.g00020.1.sm.mk, Zpz_sc00518.1.g00240.1.sm.mk, Zpz_sc01350.1.g00120.1.am.mk, Zpz_sc00391.1.g00220.1.am.mk, Zpz_sc00900.1.g00110.1.sm.mkhc, Zpz_sc00130.1.g00320.1.sm.mkhc, Zpz_sc04689.1.g00010.1.sm.mkhc, Zpz_sc01556.1.g00180.1.am.mk, Zpz_sc01458.1.g00140.1.am.mkhc, Zpz_sc00634.1.g00120.1.sm.mkhc, Zpz_sc03008.1.g00010.1.sm.mk, Zpz_sc02866.1.g00050.1.sm.mkhc, Zpz_sc02479.1.g00050.1.am.mkhc, Zpz_sc02676.1.g00030.1.am.mk, Zpz_sc01384.1.g00130.1.sm.mk, Zpz_sc02317.1.g00070.1.sm.mkhc, Zpz_sc00036.1.g00290.1.sm.mkhc, Zpz_sc02028.1.g00050.1.am.mkhc, Zpz_sc02788.1.g00080.1.am.mk, Zpz_sc04541.1.g00010.1.am.mk, Zpz_sc00197.1.g00090.1.am.mk,
Zpz_sc00035.1.g00460.1.am.mkhc, Zpz_sc02054.1.g00100.1.sm.mk, Zpz_sc02239.1.g00040.1.am.mk, Zpz_sc00020.1.g00140.1.sm.mkhc, Zpz_sc01403.1.g00110.1.sm.mk, Zpz_sc01431.1.g00180.1.am.mk, Zpz_sc03291.1.g00020.1.am.mk, Zpz_sc00725.1.g00270.1.am.mkhc, Zpz_sc01134.1.g00100.1.am.mk, Zpz_sc01057.1.g00160.1.sm.mk, Zpz_sc01138.1.g00010.1.sm.mkhc, Zpz_sc01251.1.g00110.1.sm.mkhc, Zpz_sc00013.1.g00050.1.sm.mkhc, Zpz_sc01555.1.g00130.1.sm.mk, Zpz_sc01712.1.g00080.1.sm.mkhc, Zpz_sc01662.1.g00100.1.sm.mk, Zpz_sc00584.1.g00120.1.sm.mk, Zpz_sc00438.1.g00270.1.am.mkhc, Zpz_sc01906.1.g00070.1.am.mk, Zpz_sc02108.1.g00020.1.sm.mkhc, Zpz_sc01569.1.g00030.1.am.mk, Zpz_sc00459.1.g00350.1.am.mk, Zpz_sc02161.1.g00020.1.am.mk, Zpz_sc00419.1.g00150.1.sm.mkhc, Zpz_sc02692.1.g00050.1.sm.mkhc,
Zpz_sc00234.1.g00150.1.sm.mkhc, Zpz_sc00159.1.g00120.1.am.mk, Zpz_sc01901.1.g00110.1.sm.mkhc, Zpz_sc01027.1.g00130.1.sm.mkhc, Zpz_sc03007.1.g00020.1.sm.mkhc, Zpz_sc00194.1.g00460.1.am.mk, Zpz_sc00339.1.g00260.1.sm.mk, Zpz_sc00145.1.g00250.1.sm.mkhc, Zpz_sc00434.1.g00270.1.am.mk, Zpz_sc00013.1.g01420.1.sm.mk, Zpz_sc01315.1.g00110.1.sm.mkhc, Zpz_sc00039.1.g00540.1.sm.mk, Zpz_sc01635.1.g00030.1.sm.mk, Zpz_sc04364.1.g00040.1.am.mk, Zpz_sc00735.1.g00220.1.sm.mk, Zpz_sc03084.1.g00010.1.sm.mk, Zpz_sc00245.1.g00220.1.am.mk, Zpz_sc00091.1.g00660.1.sm.mk, Zpz_sc00414.1.g00040.1.am.mk, Zpz_sc00858.1.g00120.1.sm.mkhc, Zpz_sc02763.1.g00060.1.sm.mkhc, Zpz_sc04474.1.g00020.1.sm.mkhc, Zpz_sc03041.1.g00050.1.am.mk, Zpz_sc02269.1.g00080.1.am.mk, Zpz_sc00962.1.g00180.1.sm.mkhc,
Zpz_sc02583.1.g00060.1.sm.mkhc, Zpz_sc00113.1.g00590.1.am.mkhc, Zpz_sc00660.1.g00110.1.am.mk, Zpz_sc01218.1.g00120.1.am.mkhc
